L-tryptophan biosynthesis in Marinomonas aquiplantarum

Class: Amino-acid biosynthesis. Proteins placed by automatic annotation (unreviewed entries).

Sub-pathway: L-tryptophan from chorismate
Step 2 of 5: anthranilate phosphoribosyltransferase (EC 2.4.2.18). Genes: trpD (DFP76_102260, A0A366D493)
  N-(5-phospho-beta-D-ribosyl)anthranilate + diphosphate = 5-phospho-alpha-D-ribose 1-diphosphate + anthranilate [RHEA:11768]
Step 3 of 5: phosphoribosylanthranilate isomerase (EC 5.3.1.24). Genes: trpF (DFP76_11053, A0A366CU90)
  N-(5-phospho-beta-D-ribosyl)anthranilate = 1-(2-carboxyphenylamino)-1-deoxy-D-ribulose 5-phosphate [RHEA:21540]
Step 4 of 5: indole-3-glycerol-phosphate synthase (EC 4.1.1.48). Genes: trpC (DFP76_102261, A0A366D486)
  1-(2-carboxyphenylamino)-1-deoxy-D-ribulose 5-phosphate + H(+) = (1S,2R)-1-C-(indol-3-yl)glycerol 3-phosphate + CO2 + H2O [RHEA:23476]
Step 5 of 5: tryptophan synthase (EC 4.2.1.20). Genes: trpA (DFP76_11051, A0A366CU86), trpB (DFP76_11052, A0A366CU91), trpA (DFP76_103121, A0A366D192), trpB (DFP76_103120, A0A366D1M7)
  (1S,2R)-1-C-(indol-3-yl)glycerol 3-phosphate + L-serine = D-glyceraldehyde 3-phosphate + L-tryptophan + H2O [RHEA:10532]
